# Naphthalene degradation - Azoarcus sp. DD4
KEGG pathway azr00626
Organism: Azoarcus sp. DD4 (Prokaryotes > Bacteria > Betaproteobacteria > Azoarcus)
Genes are placed on KEGG's reference pathway by orthology. The organism may not use every step.
Class: Metabolism > Xenobiotics biodegradation and metabolism

[Salicylate degradation, salicylate => gentisate (module M00638, complete in this genome)]
Step 1: Salicylate => 2,5-Dihydroxybenzoate. Salicylate + NADH + Oxygen + H+ <=> 2,5-Dihydroxybenzoate + NAD+ + H2O (R07709, EC 1.14.13.172). Catalysed by naphthalene 1,2-dioxygenase ferredoxin component: CJ010_15875; naphthalene 1,2-dioxygenase ferredoxin reductase component: CJ010_15890; salicylate 5-hydroxylase large subunit: CJ010_15885; salicylate 5-hydroxylase small subunit: CJ010_15880. Alternatively: Salicylate + NADPH + Oxygen + H+ <=> 2,5-Dihydroxybenzoate + NADP+ + H2O (R07710, EC 1.14.13.172). Catalysed by naphthalene 1,2-dioxygenase ferredoxin component: CJ010_15875; naphthalene 1,2-dioxygenase ferredoxin reductase component: CJ010_15890; salicylate 5-hydroxylase large subunit: CJ010_15885; salicylate 5-hydroxylase small subunit: CJ010_15880.

[Further reactions]
  Naphthalene => cis-1,2-Dihydronaphthalene-1,2-diol. Naphthalene + Oxygen + NADH + H+ <=> cis-1,2-Dihydronaphthalene-1,2-diol + NAD+ (R02968, EC 1.14.12.12). Catalysed by naphthalene 1,2-dioxygenase ferredoxin component: CJ010_15875; naphthalene 1,2-dioxygenase ferredoxin reductase component: CJ010_15890.
  1-Methylnaphthalene => cis-1,2-Dihydroxy-1,2-dihydro-8-methylnaphthalene. 1-Methylnaphthalene + Oxygen + NADH + H+ <=> cis-1,2-Dihydroxy-1,2-dihydro-8-methylnaphthalene + NAD+ (R06909, EC 1.14.12.12). Catalysed by naphthalene 1,2-dioxygenase ferredoxin component: CJ010_15875; naphthalene 1,2-dioxygenase ferredoxin reductase component: CJ010_15890.
  1-Hydroxymethylnaphthalene => 1-Naphthaldehyde. 1-Hydroxymethylnaphthalene + NAD+ <=> 1-Naphthaldehyde + NADH + H+ (R06917, EC 1.1.1.1). Catalysed by S-(hydroxymethyl)glutathione dehydrogenase / alcohol dehydrogenase: CJ010_21935; alcohol dehydrogenase, propanol-preferring: CJ010_00580.
  (2-Naphthyl)methanol => 2-Naphthaldehyde. (2-Naphthyl)methanol + NAD+ <=> 2-Naphthaldehyde + NADH + H+ (R06927, EC 1.1.1.1). Catalysed by S-(hydroxymethyl)glutathione dehydrogenase / alcohol dehydrogenase: CJ010_21935; alcohol dehydrogenase, propanol-preferring: CJ010_00580.
  (2-Naphthyl)methanol => cis-1,2-Dihydroxy-1,2-dihydro-7-hydroxymethylnaphthalene. (2-Naphthyl)methanol + Oxygen + NADH + H+ <=> cis-1,2-Dihydroxy-1,2-dihydro-7-hydroxymethylnaphthalene + NAD+ (R06930, EC 1.14.12.12). Catalysed by naphthalene 1,2-dioxygenase ferredoxin component: CJ010_15875; naphthalene 1,2-dioxygenase ferredoxin reductase component: CJ010_15890.
  2-Methylnaphthalene => cis-1,2-Dihydroxy-1,2-dihydro-7-methylnaphthalene. 2-Methylnaphthalene + Oxygen + NADH + H+ <=> cis-1,2-Dihydroxy-1,2-dihydro-7-methylnaphthalene + NAD+ (R06937, EC 1.14.12.12). Catalysed by naphthalene 1,2-dioxygenase ferredoxin component: CJ010_15875; naphthalene 1,2-dioxygenase ferredoxin reductase component: CJ010_15890.

[Modules complete in this genome]
  Salicylate degradation, salicylate => gentisate (M00638)
